Organism: Branchiibius hedensis. Proteins placed by automatic annotation (unreviewed entries).

Member: glucose-1-phosphate adenylyltransferase (EC 2.7.7.27). Genes: glgC (SAMN04489750_1313, A0A2Y8ZQ97)
  alpha-D-glucose 1-phosphate + ATP + H(+) = ADP-alpha-D-glucose + diphosphate [RHEA:12120]
Member: maltokinase (EC 2.7.1.175). Genes: glgB (SAMN04489750_0600, A0A2Y8ZN07)
  D-maltose + ATP = alpha-maltose 1-phosphate + ADP + H(+) [RHEA:31915]

Pathway: glycogen biosynthesis (glycan biosynthesis) in Branchiibius hedensis.
